# Novobiocin biosynthesis - Citrifermentans bemidjiense
KEGG pathway gbm00401
Organism: Citrifermentans bemidjiense (Prokaryotes > Bacteria > Thermodesulfobacteriota > Citrifermentans)
Derived from the reference map by orthology, which does not show that the pathway is active here.
Class: Metabolism > Biosynthesis of other secondary metabolites

[Reactions]
  L-Tyrosine <=> 3-(4-Hydroxyphenyl)pyruvate. L-Tyrosine + 2-Oxoglutarate <=> 3-(4-Hydroxyphenyl)pyruvate + L-Glutamate (R00734, EC 2.6.1.1, 2.6.1.9). Catalysed by histidinol-phosphate aminotransferase: hisC (Gbem_0236); aspartate aminotransferase: Gbem_3287.
  Prephenate => 3-(4-Hydroxyphenyl)pyruvate. Prephenate + NAD+ <=> 3-(4-Hydroxyphenyl)pyruvate + CO2 + NADH + H+ (R01728, EC 1.3.1.12). Catalysed by prephenate dehydrogenase: tyrA (Gbem_3259).
